L-arginine biosynthesis in Corynebacterium glutamicum

Class: Amino-acid biosynthesis. Proteins placed by automatic annotation (unreviewed entries).

Sub-pathway: L-arginine from L-ornithine and carbamoyl phosphate
Step 2 of 3: argininosuccinate synthase (EC 6.3.4.5). Genes: argG (F6KSL2)
  L-citrulline + L-aspartate + ATP = 2-(N(omega)-L-arginino)succinate + AMP + diphosphate + H(+) [RHEA:10932]
Step 3 of 3: argininosuccinate lyase (EC 4.3.2.1). Genes: argH (F6KSL3)
  2-(N(omega)-L-arginino)succinate = fumarate + L-arginine [RHEA:24020]

Sub-pathway: N(2)-acetyl-L-ornithine from L-glutamate
Step 1 of 4: amino-acid N-acetyltransferase (EC 2.3.1.1); glutamate N-acetyltransferase (EC 2.3.1.35). Genes: argJ (C1KGU6)
  L-glutamate + acetyl-CoA = N-acetyl-L-glutamate + CoA + H(+) [RHEA:24292]
  N(2)-acetyl-L-ornithine + L-glutamate = N-acetyl-L-glutamate + L-ornithine [RHEA:15349]
Step 2 of 4: acetylglutamate kinase (EC 2.7.2.8). Genes: argB (AUP69_12440, Q6R6P5)
  N-acetyl-L-glutamate + ATP = N-acetyl-L-glutamyl 5-phosphate + ADP [RHEA:14629]
Step 3 of 4: N-acetyl-gamma-glutamyl-phosphate reductase (EC 1.2.1.38). Genes: argC (F6KSK7)
  N-acetyl-L-glutamate 5-semialdehyde + phosphate + NADP(+) = N-acetyl-L-glutamyl 5-phosphate + NADPH + H(+) [RHEA:21588]
Step 4 of 4: acetylornithine transaminase (EC 2.6.1.11). Genes: argD (AUP69_12435, Q6R6P4)
  N(2)-acetyl-L-ornithine + 2-oxoglutarate = N-acetyl-L-glutamate 5-semialdehyde + L-glutamate [RHEA:18049]

Not placed at a step:
Other members. Genes: argR (A0A076U688)
